# RNA processing > mRNA sequestration > mRNA-binding regulatory factor (TZF)

Organism: Miscanthus sinensis
Source: MapMan bin assignment (PLAZA 5.0)

Genes assigned to this bin (10):
- Misin17G208500
- Misin03G353600
- Misin04G388200
- Misin03G322000
- Misin15G121500
- Misin02G104900
- Misin01G117400
- Misin16G079400
- Misin04G325600
- Misin03G353700

Identifier: 16.8.2
Parent bin: RNA processing > mRNA sequestration
